Peptidoglycan biosynthesis in Billgrantia endophytica

Class: Cell wall biogenesis. Proteins placed by automatic annotation (unreviewed entries).

Member: D-alanine--D-alanine ligase (EC 6.3.2.4). Genes: ddl (C1H69_04145, A0A2N7U8Z7)
  2 D-alanine + ATP = D-alanyl-D-alanine + ADP + phosphate + H(+) [RHEA:11224]
Member: UDP-N-acetylmuramate dehydrogenase (EC 1.3.1.98). Genes: murB (C1H69_21470, A0A2N7TVM5)
  UDP-N-acetyl-alpha-D-muramate + NADP(+) = UDP-N-acetyl-3-O-(1-carboxyvinyl)-alpha-D-glucosamine + NADPH + H(+) [RHEA:12248]
Member: glutamate racemase (EC 5.1.1.3). Genes: murI (C1H69_09500, A0A2N7U4U8)
  L-glutamate = D-glutamate [RHEA:12813]
Member: UDP-N-acetylmuramoyl-L-alanine--D-glutamate ligase (EC 6.3.2.9). Genes: murD (C1H69_04125, A0A2N7U8Y2)
  UDP-N-acetyl-alpha-D-muramoyl-L-alanine + D-glutamate + ATP = UDP-N-acetyl-alpha-D-muramoyl-L-alanyl-D-glutamate + ADP + phosphate + H(+) [RHEA:16429]
Member: UDP-N-acetylglucosamine 1-carboxyvinyltransferase (EC 2.5.1.7). Genes: murA (C1H69_03995, A0A2N7U8X6)
  phosphoenolpyruvate + UDP-N-acetyl-alpha-D-glucosamine = UDP-N-acetyl-3-O-(1-carboxyvinyl)-alpha-D-glucosamine + phosphate [RHEA:18681]
Member: UDP-N-acetylmuramate--L-alanine ligase (EC 6.3.2.8). Genes: murC (C1H69_04140, A0A2N7U9E4)
  UDP-N-acetyl-alpha-D-muramate + L-alanine + ATP = UDP-N-acetyl-alpha-D-muramoyl-L-alanine + ADP + phosphate + H(+) [RHEA:23372]
Member: UDP-N-acetylmuramoyl-L-alanyl-D-glutamate--2,6-diaminopimelate ligase (EC 6.3.2.13). Genes: murE (C1H69_04110, A0A2N7U8Z9)
  UDP-N-acetyl-alpha-D-muramoyl-L-alanyl-D-glutamate + meso-2,6-diaminopimelate + ATP = UDP-N-acetyl-alpha-D-muramoyl-L-alanyl-gamma-D-glutamyl-meso-2,6-diaminopimelate + ADP + phosphate + H(+) [RHEA:23676]
Member: peptidoglycan glycosyltransferase (EC 2.4.99.28). Genes: C1H69_07180 (A0A2N7U6U1), ftsW (C1H69_04130, A0A2N7U906), mrdB (C1H69_04345, A0A2N7U919), mtgA (C1H69_01315, A0A2N7UBC6)
  [GlcNAc-(1->4)-Mur2Ac(oyl-L-Ala-gamma-D-Glu-L-Lys-D-Ala-D-Ala)](n)-di-trans,octa-cis-undecaprenyl diphosphate + beta-D-GlcNAc-(1->4)-Mur2Ac(oyl-L-Ala-gamma-D-Glu-L-Lys-D-Ala-D-Ala)-di-trans,octa-cis-undecaprenyl diphosphate = [GlcNAc-(1->4)-Mur2Ac(oyl-L-Ala-gamma-D-Glu-L-Lys-D-Ala-D-Ala)](n+1)-di-trans,octa-cis-undecaprenyl diphosphate + di-trans,octa-cis-undecaprenyl diphosphate + H(+) [RHEA:23708]
Member: UDP-N-acetylmuramoyl-tripeptide--D-alanyl-D-alanine ligase (EC 6.3.2.10). Genes: murF (C1H69_04115, A0A2N7U8Y7)
  D-alanyl-D-alanine + UDP-N-acetyl-alpha-D-muramoyl-L-alanyl-gamma-D-glutamyl-meso-2,6-diaminopimelate + ATP = UDP-N-acetyl-alpha-D-muramoyl-L-alanyl-gamma-D-glutamyl-meso-2,6-diaminopimeloyl-D-alanyl-D-alanine + ADP + phosphate + H(+) [RHEA:28374]
Member: phospho-N-acetylmuramoyl-pentapeptide-transferase (EC 2.7.8.13). Genes: mraY (C1H69_04120, A0A2N7U8Y6)
  UDP-N-acetyl-alpha-D-muramoyl-L-alanyl-gamma-D-glutamyl-meso-2,6-diaminopimeloyl-D-alanyl-D-alanine + di-trans,octa-cis-undecaprenyl phosphate = di-trans,octa-cis-undecaprenyl diphospho-N-acetyl-alpha-D-muramoyl-L-alanyl-D-glutamyl-meso-2,6-diaminopimeloyl-D-alanyl-D-alanine + UMP [RHEA:28386]
Member: undecaprenyldiphospho-muramoylpentapeptide beta-N-acetylglucosaminyltransferase (EC 2.4.1.227). Genes: murG (C1H69_04135, A0A2N7U8Y9)
  di-trans,octa-cis-undecaprenyl diphospho-N-acetyl-alpha-D-muramoyl-L-alanyl-D-glutamyl-meso-2,6-diaminopimeloyl-D-alanyl-D-alanine + UDP-N-acetyl-alpha-D-glucosamine = di-trans,octa-cis-undecaprenyl diphospho-[N-acetyl-alpha-D-glucosaminyl-(1->4)]-N-acetyl-alpha-D-muramoyl-L-alanyl-D-glutamyl-meso-2,6-diaminopimeloyl-D-alanyl-D-alanine + UDP + H(+) [RHEA:31227]
Other members. Genes: C1H69_23080 (A0A2N7TUF3), C1H69_21220 (A0A2N7TWF2), mviN (C1H69_13540, A0A2N7U247), C1H69_10010 (A0A2N7U553), ftsI (C1H69_04105, A0A2N7U8Y3), mrdA (C1H69_04340, A0A2N7U931), C1H69_04450 (A0A2N7U946), C1H69_04460 (A0A2N7U953), C1H69_04360 (A0A2N7U9F5)
